Organism: Nitrincola nitratireducens. Proteins placed by automatic annotation (unreviewed entries).

Other members. Genes: D791_02321 (W9V181), D791_02320 (W9VJH5)

Pathway: isopentenyl diphosphate biosynthesis via mevalonate pathway (isoprenoid biosynthesis) in Nitrincola nitratireducens.
